A KEGG organism pathway
Organism: Phascolarctos cinereus (koala) (Eukaryotes > Animals > Mammals > other Metatheria)
The steps and any description are KEGG's general ones. This genome's genes are matched to them by orthology.

## Genes
POP1 (110195992): ribonuclease P/MRP protein subunit POP1 [K01164; EC 3.1.26.5]
CSNK2A2 (110192507): casein kinase II subunit alpha [K03097; EC 2.7.11.1]
CSNK2A1 (110211402): casein kinase II subunit alpha [K03097; EC 2.7.11.1]
CSNK2B (110199304): casein kinase II subunit beta [K03115]
EIF6 (110216812): translation initiation factor 6 [K03264]
POP5 (110222834): ribonuclease P/MRP protein subunit POP5 [K03537; EC 3.1.26.5]
POP4 (110207436): ribonuclease P protein subunit POP4 [K03538; EC 3.1.26.5]
RPP30 (110192773): ribonuclease P/MRP protein subunit RPP1 [K03539; EC 3.1.26.5]
DROSHA (110214753): ribonuclease 3 isoform X1 [K03685; EC 3.1.26.3]
GTPBP4 (110211220): nucleolar GTP-binding protein [K06943]
RIOK1 (110224074): RIO kinase 1 [K07178; EC 2.7.11.1]
RIOK2 (110223540): RIO kinase 2 [K07179; EC 2.7.11.1]
NMD3 (110210069): 60S ribosomal export protein NMD3 [K07562]
RAN (110220348): GTP-binding nuclear protein Ran [K07936]
RCL1 (110221602): RNA 3'-terminal phosphate cyclase-like protein [K11108]
GAR1 (110218595): H/ACA ribonucleoprotein complex subunit 1 isoform X1 [K11128]
NHP2 (110216777): H/ACA ribonucleoprotein complex subunit 2 [K11129]
NOP10 (110216096): H/ACA ribonucleoprotein complex subunit 3 [K11130]
DKC1 (110200325): H/ACA ribonucleoprotein complex subunit 4 isoform X1 [K11131; EC 5.4.99.-]
NOB1 (110210249): RNA-binding protein NOB1 [K11883]
XRN1 (110197215): 5'-3' exoribonuclease 1 isoform X1 [K12618; EC 3.1.13.-]
XRN2 (110208731): 5'-3' exoribonuclease 2 [K12619; EC 3.1.13.-]
SNU13 (110205847): U4/U6 small nuclear ribonucleoprotein SNU13 [K12845]
REXO2 (110210656): oligoribonuclease [K13288; EC 3.1.-.-]
NXF1 (110195408): nuclear RNA export factor [K14284]
NXT2 (110194770): NTF2-related export protein 1/2 [K14285]
XPO1 (110207724): exportin-1 [K14290]
NAT10 (110192619): N-acetyltransferase 10 [K14521; EC 2.3.1.-]
RPP38 (110209196): ribonucleases P/MRP protein subunit RPP38 [K14523; EC 3.1.26.5]
RPP25L (110194583): ribonucleases P/MRP protein subunit RPP25 [K14525; EC 3.1.26.5]
RPP25 (110213937): ribonucleases P/MRP protein subunit RPP25 [K14525; EC 3.1.26.5]
POP7 (110202839): ribonuclease P/MRP protein subunit RPP20 [K14527; EC 3.1.26.5]
RPP40 (110199122): ribonucleases P/MRP protein subunit RPP40 [K14530; EC 3.1.26.5]
EFL1 (110193961): ribosome assembly protein 1 [K14536; EC 3.6.5.-]
GNL2 (110206342): nuclear GTP-binding protein [K14537]
GNL3 (110197521): nuclear GTP-binding protein [K14538]
GNL3L (110198516): nuclear GTP-binding protein [K14538]
LSG1 (110193085): large subunit GTPase 1 [K14539; EC 3.6.1.-]
NOL6 (110202657): U3 small nucleolar RNA-associated protein 22 [K14544]
RRP7A (110205868): ribosomal RNA-processing protein 7 [K14545]
WDR43 (110206441): U3 small nucleolar RNA-associated protein 5 [K14546]
UTP4 (110210263): U3 small nucleolar RNA-associated protein 4 [K14548]
UTP15 (110216520): U3 small nucleolar RNA-associated protein 15 [K14549]
HEATR1 (110217808): U3 small nucleolar RNA-associated protein 10 [K14550]
WDR75 (110213306): NET1-associated nuclear protein 1 (U3 small nucleolar RNA-associated protein 17) [K14552]
UTP18 (110198370): U3 small nucleolar RNA-associated protein 18 [K14553]
WDR36 (110223731): U3 small nucleolar RNA-associated protein 21 [K14554]
TBL3 (110222040): U3 small nucleolar RNA-associated protein 13 [K14555]
WDR3 (110219602): U3 small nucleolar RNA-associated protein 12 [K14556]
UTP6 (110192259): U3 small nucleolar RNA-associated protein 6 [K14557]
PWP2 (110214854): periodic tryptophan protein 2 [K14558]
MPHOSPH10 (110195732): U3 small nucleolar ribonucleoprotein protein MPP10 [K14559]
IMP3 (110214070): U3 small nucleolar ribonucleoprotein protein IMP3 [K14560]
IMP4 (110201071): U3 small nucleolar ribonucleoprotein protein IMP4 [K14561]
TCOF1 (110192835): Treacher Collins syndrome protein [K14562]
FBL (110202097): rRNA 2'-O-methyltransferase fibrillarin [K14563; EC 2.1.1.-]
NOP56 (110221011): nucleolar protein 56 [K14564]
NOP58 (110198507): nucleolar protein 58 [K14565]
FCF1 (110208328): U3 small nucleolar RNA-associated protein 24 [K14566]
UTP14A (110196532): U3 small nucleolar RNA-associated protein 14 [K14567]
110223879: U3 small nucleolar RNA-associated protein 14 [K14567]
EMG1 (110213737): rRNA small subunit pseudouridine methyltransferase Nep1 [K14568; EC 2.1.1.260]
BMS1 (110221469): ribosome biogenesis protein BMS1 [K14569]
REXO5 (110193484): RNA exonuclease [K14570; EC 3.1.-.-]
REXO1 (110223358): RNA exonuclease [K14570; EC 3.1.-.-]
NVL (110205531): ribosome biogenesis ATPase [K14571]
MDN1 (110192024): midasin [K14572]
RBM28 (110219161): nucleolar protein 4 [K14573]
SBDS (110222091): ribosome maturation protein SDO1 [K14574]
AFG2A (110222949): ATPase family gene 2 protein homolog A [K14575]
AK6 (110222527): adenylate kinase isoenzyme 6 [K18532; EC 2.7.4.3]

Name of this pathway: Ribosome biogenesis in eukaryotes - Phascolarctos cinereus (koala)
KEGG pathway pcw03008
Class: Genetic Information Processing > Translation

Ribosomes are the cellular factories responsible for making proteins. In eukaryotes, ribosome biogenesis involves the production and correct assembly of four rRNAs and about 80 ribosomal proteins. It requires hundreds of factors not present in the mature particle. In the absence of these proteins, ribosome biogenesis is stalled and cell growth is terminated even under optimal growth conditions. The primary pre-rRNA transcript is assembled into the 90S pre-ribosome, which contains both 40S and 60S assembly factors. Within this complex, the pre-rRNA is cleaved. pre-60S ribosomes are subjected to several sequential processing steps in the nucleoplasm involving numerous assembly intermediates before it is exported to the cytoplasm and matured into the 60S ribosomal subunit. The pre-40S ribosome is matured to the small ribosomal subunit in the cytoplasm by cleavage.
